Cysteine and methionine metabolism - Trichogramma pretiosum
KEGG pathway tpre00270
Organism: Trichogramma pretiosum (Eukaryotes > Animals > Insects > Hymenoptera)
Genes are placed on KEGG's reference pathway by orthology. The organism may not use every step.
Class: Metabolism > Amino acid metabolism

[Methionine degradation (module M00035, complete in this genome)]
1. L-Methionine => S-Adenosyl-L-methionine. Orthophosphate + Diphosphate + S-Adenosyl-L-methionine <=> ATP + L-Methionine + H2O (R00177, EC 2.5.1.6). Catalysed by S-adenosylmethionine synthetase: Sam-S (106651920).
2. S-Adenosyl-L-methionine => S-Adenosyl-L-homocysteine. S-Adenosyl-L-methionine + DNA cytosine <=> S-Adenosyl-L-homocysteine + 5-Methylcytosine in DNA (R04858, EC 2.1.1.37). Catalysed by DNA (cytosine-5)-methyltransferase 1: 106656733, 106658638.
3. S-Adenosyl-L-homocysteine => L-Homocysteine. S-Adenosyl-L-homocysteine + H2O <=> Adenosine + L-Homocysteine (R00192, EC 3.13.2.1). Catalysed by adenosylhomocysteinase: Ahcy (106655826), 106657101.
4. L-Serine + L-Homocysteine => L-Cystathionine. L-Serine + L-Homocysteine <=> L-Cystathionine + H2O (R01290, EC 4.2.1.22). Catalysed by cystathionine beta-synthase: Cbs (106652234).

[Methionine salvage pathway (module M00034, partly present)]
1. L-Methionine => S-Adenosyl-L-methionine. Reaction R00177 (Sam-S), as in step 1 of module M00035.
2. S-Adenosyl-L-methionine => S-Adenosylmethioninamine. S-Adenosyl-L-methionine + H+ <=> S-Adenosylmethioninamine + CO2 (R00178, EC 4.1.1.50). Catalysed by S-adenosylmethionine decarboxylase: SamDC (106651893).
3. S-Adenosylmethioninamine => 5'-Methylthioadenosine. S-Adenosylmethioninamine + Putrescine <=> 5'-Methylthioadenosine + Spermidine (R01920, EC 2.5.1.16). Catalysed by spermidine synthase: SpdS (106652635).
4. 5'-Methylthioadenosine => 5-Methylthio-D-ribose. Reaction R01401. No gene is listed for this step.
5. 5-Methylthio-D-ribose => S-Methyl-5-thio-D-ribose 1-phosphate. Reaction R04143. No gene is listed for this step.
  Alternative to steps 4-5: 5'-Methylthioadenosine => S-Methyl-5-thio-D-ribose 1-phosphate. 5'-Methylthioadenosine + Orthophosphate <=> Adenine + S-Methyl-5-thio-D-ribose 1-phosphate (R01402, EC 2.4.2.28). Catalysed by 5'-methylthioadenosine phosphorylase: 106657110.
6. S-Methyl-5-thio-D-ribose 1-phosphate <=> S-Methyl-5-thio-D-ribulose 1-phosphate (R04420, EC 5.3.1.23). Catalysed by methylthioribose-1-phosphate isomerase: 106657068.
7. S-Methyl-5-thio-D-ribulose 1-phosphate => 2,3-Diketo-5-methylthiopentyl-1-phosphate. S-Methyl-5-thio-D-ribulose 1-phosphate <=> 2,3-Diketo-5-methylthiopentyl-1-phosphate + H2O (R07392, EC 4.2.1.109). Catalysed by methylthioribulose-1-phosphate dehydratase: 106650358.
8. 2,3-Diketo-5-methylthiopentyl-1-phosphate => 2-Hydroxy-3-keto-5-methylthiopentenyl-1-phosphate. Reaction R07393. No gene is listed for this step.
9. 2-Hydroxy-3-keto-5-methylthiopentenyl-1-phosphate => 1,2-Dihydroxy-5-(methylthio)pent-1-en-3-one. Reaction R07394. No gene is listed for this step.
10. 1,2-Dihydroxy-5-(methylthio)pent-1-en-3-one => 4-Methylthio-2-oxobutanoic acid. 1,2-Dihydroxy-5-(methylthio)pent-1-en-3-one + Oxygen <=> 4-Methylthio-2-oxobutanoic acid + Formate (R07364, EC 1.13.11.54). Catalysed by 1,2-dihydroxy-3-keto-5-methylthiopentene dioxygenase: Adi1 (106659628).
11. 4-Methylthio-2-oxobutanoic acid => L-Methionine. 4-Methylthio-2-oxobutanoic acid + L-Glutamate <=> L-Methionine + 2-Oxoglutarate (R07396, EC 2.6.1.5). Catalysed by tyrosine aminotransferase: Tat (106654653).

[Further reactions]
  L-Cystathionine => L-Homocysteine. L-Cystathionine + H2O <=> L-Homocysteine + Ammonia + Pyruvate (R01286, EC 4.4.1.13). Catalysed by kynurenine---oxoglutarate transaminase / cysteine-S-conjugate beta-lyase / glutamine---phenylpyruvate transaminase: 106653717, Kyat (106650008), 106653727, 111694479.
  L-Cystathionine <=> L-Cysteine. L-Cystathionine + H2O <=> L-Cysteine + Ammonia + 2-Oxobutanoate (R01001, EC 4.4.1.1). Catalysed by cystathionine gamma-lyase: Cth (106652685), 106658680.
  S-Adenosyl-L-methionine => S-Adenosyl-L-homocysteine. S-Adenosyl-L-methionine + Glycine <=> S-Adenosyl-L-homocysteine + Sarcosine (R00367, EC 2.1.1.20). Catalysed by glycine N-methyltransferase: Gnmt (106649165).
  S-Adenosylmethioninamine => 5'-Methylthioadenosine. S-Adenosylmethioninamine + Spermidine <=> 5'-Methylthioadenosine + Spermine (R02869, EC 2.5.1.22). Catalysed by spermine synthase: Sms (106657745).
  1,2-Dihydroxy-5-(methylthio)pent-1-en-3-one => 3-(Methylthio)propanoate. 1,2-Dihydroxy-5-(methylthio)pent-1-en-3-one + Oxygen <=> 3-(Methylthio)propanoate + Formate + CO (R07363, EC 1.13.11.53). Catalysed by 1,2-dihydroxy-3-keto-5-methylthiopentene dioxygenase: Adi1.
  L-Homocysteine => L-Methionine. S-Methyl-L-methionine + L-Homocysteine <=> 2 L-Methionine (R11063, EC 2.1.1.10). Catalysed by homocysteine S-methyltransferase: 106660384, 106660385, 106660507.
  2-Oxobutanoate <=> (S)-2-Aminobutanoate. (S)-2-Aminobutanoate + 2-Oxoglutarate <=> 2-Oxobutanoate + L-Glutamate (R10991, EC 2.6.1.42). Catalysed by branched-chain amino acid aminotransferase: Bcat (106650611).
  (S)-2-Aminobutanoate => gamma-L-Glutamyl-L-2-aminobutyrate. ATP + L-Glutamate + (S)-2-Aminobutanoate <=> ADP + Orthophosphate + gamma-L-Glutamyl-L-2-aminobutyrate (R10993, EC 6.3.2.2). Catalysed by glutamate---cysteine ligase catalytic subunit: Gclc (106653954); glutamate---cysteine ligase regulatory subunit: Gclm (106655710).
  gamma-L-Glutamyl-L-2-aminobutyrate => Ophthalmate. ATP + gamma-L-Glutamyl-L-2-aminobutyrate + Glycine <=> ADP + Orthophosphate + Ophthalmate (R10994, EC 6.3.2.3). Catalysed by glutathione synthase: 106648545.
  2-Oxobutanoate <=> (S)-2-Aminobutanoate. L-Alanine + 2-Oxobutanoate <=> Pyruvate + (S)-2-Aminobutanoate (R10992, EC 2.6.1.44). Catalysed by alanine-glyoxylate transaminase / (R)-3-amino-2-methylpropionate-pyruvate transaminase: 106656953.
  L-Cysteine <=> Pyruvate. L-Cysteine + H2O <=> Hydrogen sulfide + Pyruvate + Ammonia (R00782, EC 4.4.1.1, 4.4.1.13). Catalysed by kynurenine---oxoglutarate transaminase / cysteine-S-conjugate beta-lyase / glutamine---phenylpyruvate transaminase: 106653717, Kyat, 106653727, 111694479; cystathionine gamma-lyase: Cth, 106658680.
  L-Cysteine => 3-Sulfino-L-alanine. L-Cysteine + Oxygen <=> 3-Sulfino-L-alanine (R00893, EC 1.13.11.20). Catalysed by cysteine dioxygenase: 106648916.
  3-Sulfino-L-alanine => 3-Sulfinylpyruvate. 3-Sulfino-L-alanine + 2-Oxoglutarate <=> 3-Sulfinylpyruvate + L-Glutamate (R02619, EC 2.6.1.1). Catalysed by aspartate aminotransferase, cytoplasmic: Got1 (106648220); aspartate aminotransferase, mitochondrial: Got2 (106653639).
  Mercaptopyruvate => 3-Mercaptolactate. 3-Mercaptolactate + NAD+ <=> Mercaptopyruvate + NADH + H+ (R03104, EC 1.1.1.27). Catalysed by L-lactate dehydrogenase: 106658787, 106658351.
  L-Cysteine <=> Mercaptopyruvate. L-Cysteine + 2-Oxoglutarate <=> Mercaptopyruvate + Glutamate (R00896, EC 2.6.1.1). Catalysed by aspartate aminotransferase, cytoplasmic: Got1; aspartate aminotransferase, mitochondrial: Got2.
  L-Cysteate <=> 3-Sulfopyruvate. L-Cysteate + 2-Oxoglutarate <=> 3-Sulfopyruvate + L-Glutamate (R02433, EC 2.6.1.1). Catalysed by aspartate aminotransferase, cytoplasmic: Got1; aspartate aminotransferase, mitochondrial: Got2.
  L-Cystine => Thiocysteine. L-Cystine + H2O <=> Pyruvate + Ammonia + Thiocysteine (R02408, EC 4.4.1.1, 4.4.1.13). Catalysed by kynurenine---oxoglutarate transaminase / cysteine-S-conjugate beta-lyase / glutamine---phenylpyruvate transaminase: 106653717, Kyat, 106653727, 111694479; cystathionine gamma-lyase: Cth, 106658680.
  O-Phospho-L-serine <=> 3-Phosphonooxypyruvate. O-Phospho-L-serine + 2-Oxoglutarate <=> 3-Phosphonooxypyruvate + L-Glutamate (R04173, EC 2.6.1.52). Catalysed by phosphoserine aminotransferase: 106649169.
  3-Phosphonooxypyruvate <=> 3-Phospho-D-glycerate. 3-Phospho-D-glycerate + NAD+ <=> 3-Phosphonooxypyruvate + NADH + H+ (R01513, EC 1.1.1.95). Catalysed by D-3-phosphoglycerate dehydrogenase / 2-oxoglutarate reductase: 106656581.
  (2R)-3-Sulfolactate <=> 3-Sulfopyruvate. (2R)-3-Sulfolactate + NAD+ <=> 3-Sulfopyruvate + NADH + H+ (R07136, EC 1.1.1.37). Catalysed by malate dehydrogenase: Mdh1 (106656955), 106657791; malate dehydrogenase: 106653324, Mdh2 (106656605).

[Modules complete in this genome]
  Methionine degradation (M00035)
  Cysteine biosynthesis, homocysteine + serine => cysteine (M00338)
